Carbohydrate metabolism > nucleotide sugar biosynthesis > UDP-D-galacturonic acid biosynthesis > salvage biosynthesis
Arabidopsis thaliana, MapMan bin assignment (PLAZA 5.0)

Identifier: 3.13.4.2
Parent bin: Carbohydrate metabolism > nucleotide sugar biosynthesis > UDP-D-galacturonic acid biosynthesis
Child terms with annotated genes: Carbohydrate metabolism > nucleotide sugar biosynthesis > UDP-D-galacturonic acid biosynthesis > salvage biosynthesis > galacturonokinase (1)

Carbohydrate metabolism > nucleotide sugar biosynthesis > UDP-D-galacturonic acid biosynthesis > salvage biosynthesis > galacturonokinase (1):
- GalAK (galacturonic acid kinase)
